Organism: Chenopodium quinoa
Source: MapMan bin assignment (PLAZA 5.0)

Genes assigned to this bin (2):
- AUR62002860
- AUR62035212

MapMan bin: Protein biosynthesis > organelle machinery > plastidial ribosome > large ribosomal subunit proteome > component psRPL15
Identifier: 17.7.2.1.13
Parent bin: Protein biosynthesis > organelle machinery > plastidial ribosome > large ribosomal subunit proteome
